Organism: Pseudooceanicola lipolyticus. Proteins placed by automatic annotation (unreviewed entries).

Sub-pathway: L-cysteine from L-serine
Step 1 of 2: serine O-acetyltransferase (EC 2.3.1.30). Genes: cysE (CVM52_14740, A0A2M8IZH5)
  L-serine + acetyl-CoA = O-acetyl-L-serine + CoA [RHEA:24560]

Pathway: L-cysteine biosynthesis (amino-acid biosynthesis) in Pseudooceanicola lipolyticus.
